A KEGG organism pathway
Organism: Pseudomonas tremae (Prokaryotes > Bacteria > other Gammaproteobacteria > Pseudomonas)
Derived from the reference map by orthology, which does not show that the pathway is active here.
Only part of this genome's gene assignments is listed here.

[Genes]
dnaK (I9H09_19765): molecular chaperone DnaK [K04043]
groL (I9H09_19115): chaperonin GroEL [K04077; EC 5.6.1.7]
htpG (I9H09_15560): molecular chaperone HtpG [K04079]
I9H09_01995: gamma-glutamylcyclotransferase [K07232; EC 4.3.2.7]

This pathway is Integrated stress response (ISR) signaling pathway - Pseudomonas tremae.
KEGG pathway ptre04156
Class: Cellular Processes > Cell growth and death
